# Vesicle trafficking > post-Golgi trafficking > vesicle tethering > GARP/EARP complexes > component VPS53/HIT1

Organism: Saccharum spontaneum
Source: MapMan bin assignment (PLAZA 5.0)

Genes assigned to this bin (5):
- Sspon.03G0045090-1D
- Sspon.03G0000770-2B
- Sspon.03G0000770-4D
- Sspon.03G0000770-3C
- Sspon.03G0000770-1A

Identifier: 22.3.4.8.3
Parent bin: Vesicle trafficking > post-Golgi trafficking > vesicle tethering > GARP/EARP complexes
